Propanoate degradation in Roseateles toxinivorans

Class: Organic acid metabolism. Proteins placed by automatic annotation (unreviewed entries).

Member: aconitate hydratase (EC 4.2.1.3); 2-methylisocitrate dehydratase (EC 4.2.1.99). Genes: DES47_10150 (A0A4R6QRA7)
  citrate = D-threo-isocitrate [RHEA:10336]
  (2S,3R)-3-hydroxybutane-1,2,3-tricarboxylate = 2-methyl-cis-aconitate + H2O [RHEA:17941]
